Menaquinone biosynthesis in Thermocatellispora tengchongensis

Class: Quinol/quinone metabolism. Proteins placed by automatic annotation (unreviewed entries).

Sub-pathway: menaquinol from 1,4-dihydroxy-2-naphthoate
Step 1 of 2: 1,4-dihydroxy-2-naphthoate polyprenyltransferase (EC 2.5.1.74). Genes: menA (HNP84_002918, A0A840P7K4)
  an all-trans-polyprenyl diphosphate + 1,4-dihydroxy-2-naphthoate + H(+) = a 2-demethylmenaquinol + CO2 + diphosphate [RHEA:26478]
Step 2 of 2: demethylmenaquinone methyltransferase (EC 2.1.1.163). Genes: menG (HNP84_007496, A0A840P8P0)
  a 2-demethylmenaquinol + S-adenosyl-L-methionine = a menaquinol + S-adenosyl-L-homocysteine + H(+) [RHEA:42640]

Not placed at a step:
Member: 2-succinyl-5-enolpyruvyl-6-hydroxy-3-cyclohexene-1-carboxylic-acid synthase (EC 2.2.1.9). Genes: menD (HNP84_006840, A0A840PBR6)
  isochorismate + 2-oxoglutarate + H(+) = 5-enolpyruvoyl-6-hydroxy-2-succinyl-cyclohex-3-ene-1-carboxylate + CO2 [RHEA:25593]
Member: 1,4-dihydroxy-2-naphthoyl-CoA synthase (EC 4.1.3.36). Genes: menB (HNP84_006841, A0A840PDM4)
  2-succinylbenzoyl-CoA + H(+) = 1,4-dihydroxy-2-naphthoyl-CoA + H2O [RHEA:26562]
Other members. Genes: HNP84_005065 (A0A840P8K8), HNP84_009005 (A0A840PJE9)
